Organism: Vaccinium macrocarpon
Source: MapMan bin assignment (PLAZA 5.0)

Uridylate kinase (3):
vmacro06781, vmacro13537, vmacro21091

Plastidial UMP kinase (1):
vmacro12847

MapMan bin: Nucleotide metabolism > pyrimidines > phosphotransfers
Identifier: 6.2.3
Parent bin: Nucleotide metabolism > pyrimidines
Child terms with annotated genes: Nucleotide metabolism > pyrimidines > phosphotransfers > uridylate kinase (3); Nucleotide metabolism > pyrimidines > phosphotransfers > plastidial UMP kinase (PUMPKIN) (1)
